Aminoacyl-tRNA synthetases in Vermiphilus pyriformis

Genome GCA_022559525.1 (Other_Bacteria); 20 of 26 orthologous groups present.

- AlaS, Alanyl-tRNA synthetase (COG0013; EC 6.1.1.7): KG892_02445 (UNE35859.1, 835 aa)
  tRNA(Ala) + L-alanine + ATP = L-alanyl-tRNA(Ala) + AMP + diphosphate
- ArgS, Arginyl-tRNA synthetase (COG0018; EC 6.1.1.19): KG892_01230 (UNE35629.1, 547 aa)
  tRNA(Arg) + L-arginine + ATP = L-arginyl-tRNA(Arg) + AMP + diphosphate
- AspS, Aspartyl-tRNA synthetase (COG0173; EC 6.1.1.12): KG892_03010 (UNE34947.1, 589 aa)
  tRNA(Asp) + L-aspartate + ATP = L-aspartyl-tRNA(Asp) + AMP + diphosphate
- CysS, Cysteinyl-tRNA synthetase (COG0215; EC 6.1.1.16): KG892_04515 (UNE35228.1, 448 aa)
  tRNA(Cys) + L-cysteine + ATP = L-cysteinyl-tRNA(Cys) + AMP + diphosphate
- GatA, Asp-tRNAAsn/Glu-tRNAGln amidotransferase A subunit or related amidase (COG0154; EC 6.3.5.7): KG892_00095 (UNE35424.1, 481 aa)
  L-glutamyl-tRNA(Gln) + L-glutamine + ATP + H2O = L-glutaminyl-tRNA(Gln) + L-glutamate + ADP + phosphate + H(+)
- GatC, Asp-tRNAAsn/Glu-tRNAGln amidotransferase C subunit (COG0721): KG892_00090 (UNE35423.1, 95 aa)
- GRS1, Glycyl-tRNA synthetase (COG0423; EC 6.1.1.14): KG892_00510 (UNE35930.1, 432 aa)
  tRNA(Gly) + glycine + ATP = glycyl-tRNA(Gly) + AMP + diphosphate
- HisS, Histidyl-tRNA synthetase (COG0124; EC 6.1.1.21): KG892_03535 (UNE35046.1, 420 aa)
  tRNA(His) + L-histidine + ATP = L-histidyl-tRNA(His) + AMP + diphosphate + H(+)
- IleS, Isoleucyl-tRNA synthetase (COG0060; EC 6.1.1.5): KG892_00710 (UNE35534.1, 972 aa)
  tRNA(Ile) + L-isoleucine + ATP = L-isoleucyl-tRNA(Ile) + AMP + diphosphate
- LeuS, Leucyl-tRNA synthetase (COG0495; EC 6.1.1.4): KG892_04160 (UNE35160.1, 822 aa)
  tRNA(Leu) + L-leucine + ATP = L-leucyl-tRNA(Leu) + AMP + diphosphate
- LysU, Lysyl-tRNA synthetase (class II) (COG1190; EC 6.1.1.6): KG892_01455 (UNE35671.1, 753 aa)
  tRNA(Lys) + L-lysine + ATP = L-lysyl-tRNA(Lys) + AMP + diphosphate
- MetG, Methionyl-tRNA synthetase (COG0143; EC 6.1.1.10): KG892_01845 (UNE35743.1, 647 aa)
  tRNA(Met) + L-methionine + ATP = L-methionyl-tRNA(Met) + AMP + diphosphate
- PheS, Phenylalanyl-tRNA synthetase alpha subunit (COG0016; EC 6.1.1.20): KG892_00330 (UNE35466.1, 346 aa)
  tRNA(Phe) + L-phenylalanine + ATP = L-phenylalanyl-tRNA(Phe) + AMP + diphosphate + H(+)
- PheT, Phenylalanyl-tRNA synthetase beta subunit (COG0072; EC 6.1.1.20): KG892_02215 (UNE35814.1, 768 aa)
  tRNA(Phe) + L-phenylalanine + ATP = L-phenylalanyl-tRNA(Phe) + AMP + diphosphate + H(+)
- ProS, Prolyl-tRNA synthetase (COG0442; EC 6.1.1.15): KG892_00770 (UNE35545.1, 473 aa)
  tRNA(Pro) + L-proline + ATP = L-prolyl-tRNA(Pro) + AMP + diphosphate
- SerS, Seryl-tRNA synthetase (COG0172; EC 6.1.1.11): KG892_00020 (UNE35412.1, 412 aa)
  (1) tRNA(Ser) + L-serine + ATP = L-seryl-tRNA(Ser) + AMP + diphosphate + H(+). (2) tRNA(Sec) + L-serine + ATP = L-seryl-tRNA(Sec) + AMP + diphosphate + H(+)
- TrpS, Tryptophanyl-tRNA synthetase (COG0180; EC 6.1.1.2): KG892_04985 (UNE35301.1, 334 aa)
  tRNA(Trp) + L-tryptophan + ATP = L-tryptophyl-tRNA(Trp) + AMP + diphosphate + H(+)
- TyrS, Tyrosyl-tRNA synthetase (COG0162; EC 6.1.1.1): KG892_03405 (UNE35020.1, 397 aa)
  tRNA(Tyr) + L-tyrosine + ATP = L-tyrosyl-tRNA(Tyr) + AMP + diphosphate + H(+)
- ThrS, Threonyl-tRNA synthetase (COG0441; EC 6.1.1.3): KG892_01155 (UNE35616.1, 571 aa)
  tRNA(Thr) + L-threonine + ATP = L-threonyl-tRNA(Thr) + AMP + diphosphate + H(+)
- ValS, Valyl-tRNA synthetase (COG0525; EC 6.1.1.9): KG892_03320 (UNE35004.1, 831 aa)
  tRNA(Val) + L-valine + ATP = L-valyl-tRNA(Val) + AMP + diphosphate
Not found in this genome: AsnS (COG0017), GatB (COG0064), GlyS (COG0751), GlyQ (COG0752), LysS (COG1384), SepRS (COG2024)
